Target: Tmem181
Organism: Rattus norvegicus (translated from human by orthology)
Identifier: A0A8I6AUF9

Regulation collected from pathway and interaction resources:
A0A0G2JSI8 regulates transcription of Tmem181 [HTRIdb; PMID 20610535]
Foxp3 regulates transcription of Tmem181 [HTRIdb; PMID 20554955]